Pathway: Streptomycin biosynthesis - Desulfosarcina variabilis
KEGG pathway dvr00521
Organism: Desulfosarcina variabilis (Prokaryotes > Bacteria > Thermodesulfobacteriota > Desulfosarcina)
The steps and any description are KEGG's general ones. This genome's genes are matched to them by orthology.
Only part of this genome's gene assignments is listed here.
Class: Metabolism > Biosynthesis of other secondary metabolites

Reactions
dTDP-4-oxo-6-deoxy-D-glucose <=> dTDP-4-dehydro-beta-L-rhamnose (R06514, EC 5.1.3.13). Catalysed by dTDP-4-dehydrorhamnose 3,5-epimerase: Dvar_71740.

Modules complete in this genome
dTDP-L-Rha biosynthesis, Glc-1P => dTDP-L-Rha (M00793)
